MAG
Organism: Bos taurus

Ligands in cell-cell communication lists:
FN1 (Fibronectin): listed by ConnectomeDB2025; inferred from the human pair; PMID 11423128